Organism: Vibrio sinaloensis DSM 21326. Proteins placed by automatic annotation (unreviewed entries).

Sub-pathway: XMP from IMP
Step 1 of 1: IMP dehydrogenase (EC 1.1.1.205). Genes: guaB (VISI1226_15231, E8MCS9)
  IMP + NAD(+) + H2O = XMP + NADH + H(+) [RHEA:11708]

Pathway: XMP biosynthesis via de novo pathway (purine metabolism) in Vibrio sinaloensis DSM 21326.
